Organism: Crossiella cryophila. Proteins placed by automatic annotation (unreviewed entries).

Sub-pathway: 1-deoxy-D-xylulose 5-phosphate from D-glyceraldehyde 3-phosphate and pyruvate
Step 1 of 1: 1-deoxy-D-xylulose-5-phosphate synthase (EC 2.2.1.7). Genes: dxs (HNR67_003097, A0A7W7C9D2), dxs (HNR67_004510, A0A7W7CCA8), dxs (HNR67_005809, A0A7W7CEI8)
  D-glyceraldehyde 3-phosphate + pyruvate + H(+) = 1-deoxy-D-xylulose 5-phosphate + CO2 [RHEA:12605]

Pathway: 1-deoxy-D-xylulose 5-phosphate biosynthesis (metabolic intermediate biosynthesis) in Crossiella cryophila.
